A KEGG organism pathway
Organism: Salegentibacter mishustinae (Prokaryotes > Bacteria > Bacteroidota > Salegentibacter)
The steps and any description are KEGG's general ones. This genome's genes are matched to them by orthology.

## Genes
- LDL76_12685: cysteine desulfurase [K04487; EC 2.8.1.7]
- mnmA (LDL76_11200): tRNA 2-thiouridine(34) synthase MnmA [K00566; EC 2.8.1.13]

This pathway is Sulfur relay system - Salegentibacter mishustinae.
KEGG pathway smis04122
Class: Genetic Information Processing > Folding, sorting and degradation

Ubiquitin and ubiquitin-like proteins (Ubls) are signalling messengers that control many cellular functions, such as cell proliferation, apoptosis, and DNA repair. It is suggested that Ub-protein modification evolved from prokaryotic sulfurtransfer systems. Molybdenum cofactor (Moco) and thiamin are sulfur-containing cofactors whose biosynthesis includes a key sulfur transfer step that uses unique sulfur carrier proteins, MoaD and ThiS. Ubiquitin, MoaD, and ThiS are all structurally related proteins whose C-termini are activated through adenylation by homologous E1-like enzymes. s2T biosynthesis may share similar chemistry with Moco and thiamin synthesis. In Saccharomyces cerevisiae, Urm1 and Uba4 function as part of a ubl protein conjugation system, though they have sequence homology to bacterial sulfur-transfer enzymes and the ability to function in sulfur transfer.
